Tyrosine metabolism - Parvimonas parva
KEGG pathway ppag00350
Organism: Parvimonas parva (Prokaryotes > Bacteria > other Bacillota > Parvimonas)
Projected from a reference pathway through KEGG orthologs, so not all of it need apply to this organism.
Only part of this genome's gene assignments is listed here.
Class: Metabolism > Amino acid metabolism

## Reactions
- 3,4-Dihydroxyphenylethyleneglycol <=> 3,4-Dihydroxymandelaldehyde. 3,4-Dihydroxyphenylethyleneglycol + NAD+ <=> 3,4-Dihydroxymandelaldehyde + NADH + H+ (R04880, EC 1.1.1.1). Catalysed by alcohol dehydrogenase, propanol-preferring: adhP (GAI15033_00360).
